One carbon pool by folate - Pseudomonas defluvii
KEGG pathway pdeu00670
Organism: Pseudomonas defluvii (Prokaryotes > Bacteria > other Gammaproteobacteria > Pseudomonas)
The steps and any description are KEGG's general ones. This genome's genes are matched to them by orthology.
Only part of this genome's gene assignments is listed here.
Class: Metabolism > Metabolism of cofactors and vitamins

Betaine biosynthesis, choline => betaine (module M00555, complete in this genome)
1) Choline => Betaine aldehyde. Choline + Acceptor <=> Betaine aldehyde + Reduced acceptor (R01025, EC 1.1.99.1). Catalysed by choline dehydrogenase: betA (QEP73_06930).
2) Betaine aldehyde => Betaine. Betaine aldehyde + NAD+ + H2O <=> Betaine + NADH + 2 H+ (R02565, EC 1.2.1.8). Catalysed by betaine-aldehyde dehydrogenase: betB (QEP73_06935). Alternatively: Betaine aldehyde + NADP+ + H2O <=> Betaine + NADPH + 2 H+ (R02566, EC 1.2.1.8). Catalysed by betaine-aldehyde dehydrogenase: betB.

C1-unit interconversion, prokaryotes (module M00140, partly present)
1) Tetrahydrofolate <=> 5,10-Methylenetetrahydrofolate. 5,10-Methylenetetrahydrofolate + Glycine + H2O <=> Tetrahydrofolate + L-Serine (R00945, EC 2.1.2.1). Catalysed by glycine hydroxymethyltransferase: glyA (QEP73_03185), glyA (QEP73_08590), glyA (QEP73_12865).
2) 5,10-Methylenetetrahydrofolate <=> 5,10-Methenyltetrahydrofolate. 5,10-Methylenetetrahydrofolate + NADP+ <=> 5,10-Methenyltetrahydrofolate + NADPH (R01220, EC 1.5.1.5). Catalysed by methylenetetrahydrofolate dehydrogenase (NADP+) / methenyltetrahydrofolate cyclohydrolase: folD (QEP73_19615), folD (QEP73_20795).
3) 5,10-Methenyltetrahydrofolate <=> 10-Formyltetrahydrofolate. 5,10-Methenyltetrahydrofolate + H2O <=> 10-Formyltetrahydrofolate + H+ (R01655, EC 3.5.4.9). Catalysed by methylenetetrahydrofolate dehydrogenase (NADP+) / methenyltetrahydrofolate cyclohydrolase: folD.
4) 10-Formyltetrahydrofolate <=> Tetrahydrofolate. Reaction R00943.

Methionine degradation (module M00035, partly present)
1) L-Methionine => S-Adenosyl-L-methionine. Orthophosphate + Diphosphate + S-Adenosyl-L-methionine <=> ATP + L-Methionine + H2O (R00177, EC 2.5.1.6). Catalysed by S-adenosylmethionine synthetase: metK (QEP73_07400).
2) S-Adenosyl-L-methionine => S-Adenosyl-L-homocysteine. Reaction R04858.
3) S-Adenosyl-L-homocysteine => L-Homocysteine. S-Adenosyl-L-homocysteine + H2O <=> Adenosine + L-Homocysteine (R00192, EC 3.13.2.1). Catalysed by adenosylhomocysteinase: ahcY (QEP73_07355).
4) L-Serine + L-Homocysteine => L-Cystathionine. Reaction R01290.

Further reactions
  5-Methyltetrahydrofolate <=> Tetrahydrofolate. 5-Methyltetrahydrofolate + L-Homocysteine <=> Tetrahydrofolate + L-Methionine (R00946, EC 2.1.1.13). Catalysed by 5-methyltetrahydrofolate--homocysteine methyltransferase: metH (QEP73_15765).
  Tetrahydrofolate <=> 5,10-Methylenetetrahydrofolate. [Protein]-S8-aminomethyldihydrolipoyllysine + Tetrahydrofolate <=> Dihydrolipoylprotein + 5,10-Methylenetetrahydrofolate + Ammonia (R04125, EC 2.1.2.10). Catalysed by glycine cleavage system T protein (aminomethyltransferase): gcvT (QEP73_03850), gcvT (QEP73_09970).
  Dihydrofolate <=> Tetrahydrofolate. Tetrahydrofolate + NAD+ <=> Dihydrofolate + NADH + H+ (R00936, EC 1.5.1.3). Catalysed by dihydromonapterin reductase / dihydrofolate reductase: folM (QEP73_00920).
  Dihydrofolate <=> Tetrahydrofolate. Tetrahydrofolate + NADP+ <=> Dihydrofolate + NADPH + H+ (R00939, EC 1.5.1.3). Catalysed by dihydromonapterin reductase / dihydrofolate reductase: folM.
  5,10-Methylenetetrahydrofolate => 5-Methyltetrahydrofolate. 5-Methyltetrahydrofolate + NAD+ <=> 5,10-Methylenetetrahydrofolate + NADH + H+ (R07168, EC 1.5.1.54). Catalysed by methylenetetrahydrofolate reductase (NADH): metF (QEP73_07350).
  5,10-Methenyltetrahydrofolate => Folinic acid. Folinic acid <=> 5,10-Methenyltetrahydrofolate + H2O (R02300, EC 2.1.2.10). Catalysed by glycine cleavage system T protein (aminomethyltransferase): gcvT.
  5,10-Methenyltetrahydrofolate => Tetrahydrofolate. 5'-Phosphoribosylglycinamide + 5,10-Methenyltetrahydrofolate + H2O <=> 5'-Phosphoribosyl-N-formylglycinamide + Tetrahydrofolate (R04326, EC 2.1.2.2). Catalysed by phosphoribosylglycinamide formyltransferase 1: purN (QEP73_23105).
  10-Formyltetrahydrofolate => Tetrahydrofolate. 10-Formyltetrahydrofolate + H2O <=> Formate + Tetrahydrofolate (R00944, EC 3.5.1.10). Catalysed by formyltetrahydrofolate deformylase: purU (QEP73_00175), purU (QEP73_03160), purU (QEP73_15010), purU (QEP73_19610).
  10-Formyltetrahydrofolate <=> Tetrahydrofolate. 10-Formyltetrahydrofolate + 5'-Phosphoribosylglycinamide <=> Tetrahydrofolate + 5'-Phosphoribosyl-N-formylglycinamide (R04325, EC 2.1.2.2). Catalysed by phosphoribosylglycinamide formyltransferase 1: purN.
  10-Formyltetrahydrofolate <=> Tetrahydrofolate. 10-Formyltetrahydrofolate + 1-(5'-Phosphoribosyl)-5-amino-4-imidazolecarboxamide <=> Tetrahydrofolate + 1-(5'-Phosphoribosyl)-5-formamido-4-imidazolecarboxamide (R04560, EC 2.1.2.3). Catalysed by phosphoribosylaminoimidazolecarboxamide formyltransferase / IMP cyclohydrolase: purH (QEP73_08075).

Other genes on the map
  gcvP (QEP73_03840): glycine cleavage system P protein (glycine dehydrogenase) [K00281; EC 1.4.4.2]
  gcvP (QEP73_09980): glycine cleavage system P protein (glycine dehydrogenase) [K00281; EC 1.4.4.2]
  gcvH (QEP73_03845): glycine cleavage system H protein [K02437]
  gcvH (QEP73_09985): glycine cleavage system H protein [K02437]

Modules complete in this genome
  Betaine biosynthesis, choline => betaine (M00555)
